EMBL GEMs Oribacterium parvum ACB1: Amino Acid Metabolism
Organism: Oribacterium parvum ACB1
3 reactions and 2 genes.
The model file names no subsystems; reactions are grouped by the subsystem or pathway that their identifiers have in BiGG, VMH, KEGG or MetaCyc, so a group may be only a fragment of its pathway.

reaction | equation | compartment | EC | gene rule | PMID
LL-diaminopimelate aminotransferase | LL-2,6-Diaminoheptanedioate + 2-Oxoglutarate → L-Glutamate + H+ + H2O + 2,3,4,5-Tetrahydrodipicolinate | cytosol | 2.6.1.83 | HMPREF9625_RS08975 | -
Ornithine transacetylase | N2-Acetyl-L-ornithine + L-Glutamate ⇌ N-Acetyl-L-glutamate + Ornithine | cytosol | 2.3.1.35 | HMPREF9625_RS00540 | -
Pyridoxal-5-phosphate synthase | Glyceraldehyde 3-phosphate + L-Glutamine + Alpha-D-Ribose 5-phosphate → L-Glutamate + H+ + 3 H2O + Phosphate + Pyridoxal 5'-phosphate | cytosol | - | - | -